# LOC104819596 targets

Organism: Tarenaya hassleriana
Source: PlantRegMap
Method: promoter scan with the factor's binding motif, no further support

Genes with the motif in their promoter (1201):
LOC104798346, LOC104798384, LOC104798385, LOC104798390, LOC104798391, LOC104798412, LOC104798416, LOC104798581, LOC104798595, LOC104798615, LOC104798655, LOC104798657, LOC104798659, LOC104798680, LOC104798709, LOC104798767, LOC104798774, LOC104798819, LOC104798885, LOC104798888, LOC104798923, LOC104798924, LOC104798931, LOC104799026, LOC104799042,
LOC104799044, LOC104799067, LOC104799111, LOC104799146, LOC104799151, LOC104799254, LOC104799316, LOC104799318, LOC104799332, LOC104799347, LOC104799358, LOC104799363, LOC104799364, LOC104799377, LOC104799418, LOC104799435, LOC104799447, LOC104799463, LOC104799495, LOC104799575, LOC104799627, LOC104799646, LOC104799659, LOC104799664, LOC104799678,
LOC104799683, LOC104799694, LOC104799715, LOC104799753, LOC104799768, LOC104799799, LOC104799843, LOC104799849, LOC104799935, LOC104799944, LOC104799945, LOC104799954, LOC104799979, LOC104800078, LOC104800109, LOC104800162, LOC104800167, LOC104800206, LOC104800209, LOC104800220, LOC104800223, LOC104800305, LOC104800324, LOC104800326, LOC104800333,
LOC104800344, LOC104800369, LOC104800373, LOC104800436, LOC104800462, LOC104800495, LOC104800499, LOC104800538, LOC104800583, LOC104800596, LOC104800604, LOC104800634, LOC104800654, LOC104800657, LOC104800670, LOC104800687, LOC104800752, LOC104800779, LOC104800792, LOC104800864, LOC104800866, LOC104800873, LOC104800901, LOC104800914, LOC104800926,
LOC104800931, LOC104800933, LOC104800962, LOC104801110, LOC104801134, LOC104801161, LOC104801165, LOC104801166, LOC104801170, LOC104801180, LOC104801238, LOC104801239, LOC104801250, LOC104801255, LOC104801304, LOC104801311, LOC104801319, LOC104801320, LOC104801413, LOC104801419, LOC104801425, LOC104801465, LOC104801477, LOC104801492, LOC104801534,
LOC104801581, LOC104801594, LOC104801634, LOC104801636, LOC104801638, LOC104801653, LOC104801675, LOC104801740, LOC104801750, LOC104801751, LOC104801775, LOC104801795, LOC104801819, LOC104801822, LOC104801843, LOC104801846, LOC104801854, LOC104801857, LOC104801948, LOC104801950, LOC104801975, LOC104801976, LOC104801993, LOC104802030, LOC104802066,
LOC104802072, LOC104802076, LOC104802088, LOC104802203, LOC104802239, LOC104802277, LOC104802368, LOC104802388, LOC104802489, LOC104802495, LOC104802519, LOC104802560, LOC104802565, LOC104802567, LOC104802592, LOC104802618, LOC104802622, LOC104802628, LOC104802641, LOC104802655, LOC104802664, LOC104802666, LOC104802719, LOC104802735, LOC104802741,
LOC104802745, LOC104802750, LOC104802771, LOC104802791, LOC104802800, LOC104802856, LOC104802879, LOC104802906, LOC104802931, LOC104802933, LOC104802935, LOC104802993, LOC104803058, LOC104803062, LOC104803066, LOC104803071, LOC104803108, LOC104803121, LOC104803151, LOC104803182, LOC104803209, LOC104803226, LOC104803229, LOC104803260, LOC104803280,
LOC104803285, LOC104803287, LOC104803308, LOC104803314, LOC104803344, LOC104803359, LOC104803393, LOC104803415, LOC104803418, LOC104803455, LOC104803467, LOC104803488, LOC104803493, LOC104803546, LOC104803604, LOC104803635, LOC104803657, LOC104803661, LOC104803704, LOC104803731, LOC104803780, LOC104803807, LOC104803832, LOC104803847, LOC104803918,
LOC104803933, LOC104803934, LOC104803987, LOC104804003, LOC104804004, LOC104804047, LOC104804065, LOC104804130, LOC104804174, LOC104804179, LOC104804194, LOC104804259, LOC104804335, LOC104804387, LOC104804482, LOC104804496, LOC104804523, LOC104804561, LOC104804587, LOC104804591, LOC104804655, LOC104804659, LOC104804660, LOC104804681, LOC104804684,
LOC104804743, LOC104804794, LOC104804795, LOC104804829, LOC104804845, LOC104804922, LOC104804935, LOC104805003, LOC104805016, LOC104805022, LOC104805039, LOC104805053, LOC104805076, LOC104805189, LOC104805191, LOC104805211, LOC104805276, LOC104805278, LOC104805297, LOC104805319, LOC104805333, LOC104805352, LOC104805429, LOC104805438, LOC104805443,
LOC104805458, LOC104805460, LOC104805464, LOC104805466, LOC104805486, LOC104805505, LOC104805558, LOC104805559, LOC104805560, LOC104805562, LOC104805634, LOC104805648, LOC104805658, LOC104805675, LOC104805680, LOC104805705, LOC104805709, LOC104805722, LOC104805828, LOC104805864, LOC104805909, LOC104805910, LOC104805911, LOC104805935, LOC104805951,
LOC104805952, LOC104805976, LOC104806031, LOC104806038, LOC104806049, LOC104806093, LOC104806114, LOC104806124, LOC104806125, LOC104806148, LOC104806203, LOC104806204, LOC104806218, LOC104806221, LOC104806227, LOC104806254, LOC104806285, LOC104806290, LOC104806312, LOC104806358, LOC104806399, LOC104806430, LOC104806442, LOC104806553, LOC104806564,
LOC104806590, LOC104806601, LOC104806604, LOC104806639, LOC104806653, LOC104806670, LOC104806729, LOC104806739, LOC104806844, LOC104806852, LOC104806862, LOC104806930, LOC104806946, LOC104806960, LOC104806980, LOC104806981, LOC104806992, LOC104806997, LOC104806999, LOC104807003, LOC104807008, LOC104807010, LOC104807024, LOC104807064, LOC104807067,
LOC104807118, LOC104807170, LOC104807175, LOC104807208, LOC104807258, LOC104807262, LOC104807265, LOC104807266, LOC104807291, LOC104807312, LOC104807357, LOC104807358, LOC104807385, LOC104807465, LOC104807483, LOC104807513, LOC104807521, LOC104807539, LOC104807576, LOC104807585, LOC104807595, LOC104807608, LOC104807745, LOC104807749, LOC104807761,
LOC104807789, LOC104807804, LOC104807809, LOC104807843, LOC104807870, LOC104807875, LOC104808023, LOC104808038, LOC104808042, LOC104808048, LOC104808049, LOC104808051, LOC104808062, LOC104808063, LOC104808136, LOC104808149, LOC104808208, LOC104808232, LOC104808237, LOC104808238, LOC104808256, LOC104808292, LOC104808300, LOC104808301, LOC104808325,
LOC104808349, LOC104808363, LOC104808376, LOC104808385, LOC104808393, LOC104808416, LOC104808479, LOC104808495, LOC104808537, LOC104808548, LOC104808549, LOC104808562, LOC104808564, LOC104808579, LOC104808596, LOC104808620, LOC104808713, LOC104808792, LOC104808796, LOC104808808, LOC104808816, LOC104808853, LOC104808854, LOC104808920, LOC104808921,
LOC104808940, LOC104808948, LOC104808985, LOC104808999, LOC104809075, LOC104809121, LOC104809124, LOC104809150, LOC104809152, LOC104809182, LOC104809208, LOC104809248, LOC104809269, LOC104809284, LOC104809295, LOC104809302, LOC104809313, LOC104809326, LOC104809345, LOC104809379, LOC104809403, LOC104809452, LOC104809485, LOC104809578, LOC104809650,
LOC104809651, LOC104809759, LOC104809800, LOC104809813, LOC104809833, LOC104809883, LOC104809895, LOC104809909, LOC104809952, LOC104810000, LOC104810025, LOC104810054, LOC104810082, LOC104810088, LOC104810115, LOC104810126, LOC104810148, LOC104810291, LOC104810307, LOC104810313, LOC104810358, LOC104810404, LOC104810423, LOC104810443, LOC104810450,
LOC104810464, LOC104810503, LOC104810511, LOC104810544, LOC104810548, LOC104810562, LOC104810569, LOC104810608, LOC104810624, LOC104810640, LOC104810646, LOC104810650, LOC104810661, LOC104810666, LOC104810670, LOC104810681, LOC104810761, LOC104810778, LOC104810791, LOC104810799, LOC104810823, LOC104810866, LOC104810895, LOC104810908, LOC104811000,
LOC104811045, LOC104811056, LOC104811093, LOC104811102, LOC104811127, LOC104811134, LOC104811176, LOC104811214, LOC104811216, LOC104811225, LOC104811229, LOC104811232, LOC104811234, LOC104811269, LOC104811294, LOC104811308, LOC104811310, LOC104811344, LOC104811362, LOC104811396, LOC104811403, LOC104811412, LOC104811425, LOC104811447, LOC104811454,
LOC104811477, LOC104811488, LOC104811491, LOC104811581, LOC104811655, LOC104811678, LOC104811693, LOC104811737, LOC104811839, LOC104811855, LOC104811863, LOC104811922, LOC104812038, LOC104812072, LOC104812100, LOC104812132, LOC104812145, LOC104812150, LOC104812170, LOC104812174, LOC104812183, LOC104812212, LOC104812300, LOC104812314, LOC104812316,
LOC104812324, LOC104812342, LOC104812375, LOC104812396, LOC104812434, LOC104812459, LOC104812503, LOC104812664, LOC104812730, LOC104812732, LOC104812790, LOC104812834, LOC104812903, LOC104812904, LOC104812945, LOC104812947, LOC104812977, LOC104812978, LOC104812998, LOC104813067, LOC104813074, LOC104813083, LOC104813125, LOC104813145, LOC104813163,
LOC104813165, LOC104813229, LOC104813233, LOC104813242, LOC104813280, LOC104813303, LOC104813311, LOC104813323, LOC104813394, LOC104813401, LOC104813446, LOC104813455, LOC104813459, LOC104813460, LOC104813471, LOC104813493, LOC104813590, LOC104813746, LOC104813862, LOC104813873, LOC104813881, LOC104813883, LOC104813893, LOC104813906, LOC104813923,
LOC104813925, LOC104813926, LOC104813932, LOC104813940, LOC104814017, LOC104814030, LOC104814041, LOC104814050, LOC104814051, LOC104814078, LOC104814084, LOC104814089, LOC104814128, LOC104814169, LOC104814214, LOC104814287, LOC104814335, LOC104814342, LOC104814349, LOC104814373, LOC104814596, LOC104814638, LOC104814641, LOC104814653, LOC104814686,
LOC104814689, LOC104814691, LOC104814744, LOC104814746, LOC104814764, LOC104814774, LOC104814778, LOC104814792, LOC104814825, LOC104814883, LOC104814900, LOC104814915, LOC104814942, LOC104814943, LOC104815009, LOC104815039, LOC104815063, LOC104815081, LOC104815105, LOC104815111, LOC104815120, LOC104815123, LOC104815126, LOC104815131, LOC104815174,
LOC104815186, LOC104815193, LOC104815207, LOC104815242, LOC104815255, LOC104815260, LOC104815272, LOC104815306, LOC104815333, LOC104815339, LOC104815435, LOC104815446, LOC104815447, LOC104815467, LOC104815481, LOC104815494, LOC104815556, LOC104815563, LOC104815572, LOC104815585, LOC104815636, LOC104815653, LOC104815660, LOC104815663, LOC104815664,
LOC104815703, LOC104815710, LOC104815757, LOC104815762, LOC104815766, LOC104815789, LOC104815811, LOC104815825, LOC104815877, LOC104815907, LOC104815920, LOC104815951, LOC104815996, LOC104816061, LOC104816105, LOC104816115, LOC104816125, LOC104816156, LOC104816218, LOC104816224, LOC104816241, LOC104816253, LOC104816272, LOC104816279, LOC104816286,
LOC104816301, LOC104816320, LOC104816359, LOC104816382, LOC104816401, LOC104816411, LOC104816445, LOC104816460, LOC104816508, LOC104816510, LOC104816530, LOC104816544, LOC104816548, LOC104816572, LOC104816584, LOC104816585, LOC104816595, LOC104816606, LOC104816607, LOC104816656, LOC104816658, LOC104816672, LOC104816676, LOC104816687, LOC104816728,
LOC104816749, LOC104816757, LOC104816758, LOC104816779, LOC104816810, LOC104816837, LOC104816873, LOC104816914, LOC104816916, LOC104816946, LOC104816982, LOC104816988, LOC104816992, LOC104817013, LOC104817063, LOC104817097, LOC104817195, LOC104817200, LOC104817224, LOC104817267, LOC104817268, LOC104817288, LOC104817318, LOC104817344, LOC104817366,
LOC104817373, LOC104817392, LOC104817407, LOC104817451, LOC104817495, LOC104817531, LOC104817549, LOC104817550, LOC104817613, LOC104817623, LOC104817635, LOC104817648, LOC104817656, LOC104817670, LOC104817723, LOC104817731, LOC104817743, LOC104817761, LOC104817798, LOC104817805, LOC104817822, LOC104817856, LOC104817865, LOC104817871, LOC104817894,
LOC104817938, LOC104817943, LOC104817947, LOC104818020, LOC104818040, LOC104818046, LOC104818109, LOC104818172, LOC104818213, LOC104818224, LOC104818279, LOC104818296, LOC104818398, LOC104818403, LOC104818410, LOC104818435, LOC104818492, LOC104818550, LOC104818574, LOC104818577, LOC104818593, LOC104818594, LOC104818601, LOC104818687, LOC104818736,
LOC104818747, LOC104818779, LOC104818801, LOC104818878, LOC104818879, LOC104818935, LOC104819078, LOC104819084, LOC104819103, LOC104819193, LOC104819279, LOC104819282, LOC104819287, LOC104819294, LOC104819299, LOC104819413, LOC104819419, LOC104819423, LOC104819463, LOC104819479, LOC104819508, LOC104819511, LOC104819512, LOC104819554, LOC104819582,
LOC104819638, LOC104819654, LOC104819675, LOC104819678, LOC104819683, LOC104819705, LOC104819714, LOC104819717, LOC104819723, LOC104819729, LOC104819745, LOC104819769, LOC104819819, LOC104819825, LOC104819842, LOC104819861, LOC104819911, LOC104819912, LOC104819914, LOC104819943, LOC104819958, LOC104819962, LOC104820006, LOC104820025, LOC104820084,
LOC104820087, LOC104820103, LOC104820123, LOC104820124, LOC104820135, LOC104820151, LOC104820154, LOC104820174, LOC104820180, LOC104820195, LOC104820210, LOC104820236, LOC104820296, LOC104820336, LOC104820355, LOC104820403, LOC104820436, LOC104820438, LOC104820455, LOC104820460, LOC104820464, LOC104820505, LOC104820510, LOC104820516, LOC104820531,
LOC104820574, LOC104820585, LOC104820586, LOC104820599, LOC104820656, LOC104820680, LOC104820684, LOC104820686, LOC104820693, LOC104820705, LOC104820759, LOC104820815, LOC104820817, LOC104820827, LOC104820858, LOC104820917, LOC104820918, LOC104820935, LOC104820959, LOC104820972, LOC104820981, LOC104820988, LOC104821038, LOC104821053, LOC104821070,
LOC104821077, LOC104821098, LOC104821113, LOC104821122, LOC104821124, LOC104821131, LOC104821154, LOC104821167, LOC104821172, LOC104821177, LOC104821212, LOC104821241, LOC104821265, LOC104821296, LOC104821302, LOC104821323, LOC104821339, LOC104821349, LOC104821350, LOC104821361, LOC104821378, LOC104821453, LOC104821477, LOC104821541, LOC104821542,
LOC104821679, LOC104821689, LOC104821711, LOC104821726, LOC104821741, LOC104821743, LOC104821744, LOC104821757, LOC104821759, LOC104821790, LOC104821870, LOC104821884, LOC104821889, LOC104821895, LOC104821901, LOC104821913, LOC104821919, LOC104821932, LOC104821940, LOC104821945, LOC104821962, LOC104821994, LOC104822075, LOC104822111, LOC104822175,
LOC104822186, LOC104822214, LOC104822215, LOC104822231, LOC104822242, LOC104822254, LOC104822261, LOC104822284, LOC104822287, LOC104822296, LOC104822298, LOC104822319, LOC104822336, LOC104822351, LOC104822371, LOC104822418, LOC104822432, LOC104822435, LOC104822522, LOC104822570, LOC104822609, LOC104822619, LOC104822643, LOC104822675, LOC104822748,
LOC104822763, LOC104822790, LOC104822802, LOC104822805, LOC104822819, LOC104822855, LOC104822858, LOC104822861, LOC104822875, LOC104822876, LOC104822882, LOC104822964, LOC104823002, LOC104823003, LOC104823020, LOC104823037, LOC104823126, LOC104823150, LOC104823157, LOC104823163, LOC104823186, LOC104823212, LOC104823219, LOC104823264, LOC104823299,
LOC104823320, LOC104823328, LOC104823350, LOC104823362, LOC104823393, LOC104823409, LOC104823412, LOC104823437, LOC104823454, LOC104823482, LOC104823491, LOC104823528, LOC104823543, LOC104823555, LOC104823560, LOC104823576, LOC104823610, LOC104823654, LOC104823680, LOC104823707, LOC104823711, LOC104823727, LOC104823743, LOC104823770, LOC104823789,
LOC104823854, LOC104823889, LOC104823894, LOC104823930, LOC104823944, LOC104823952, LOC104823958, LOC104823984, LOC104824037, LOC104824043, LOC104824056, LOC104824110, LOC104824120, LOC104824232, LOC104824272, LOC104824281, LOC104824299, LOC104824342, LOC104824350, LOC104824417, LOC104824442, LOC104824453, LOC104824471, LOC104824479, LOC104824526,
LOC104824556, LOC104824563, LOC104824571, LOC104824579, LOC104824608, LOC104824635, LOC104824656, LOC104824669, LOC104824697, LOC104824705, LOC104824707, LOC104824708, LOC104824709, LOC104824746, LOC104824825, LOC104824855, LOC104824857, LOC104824858, LOC104824902, LOC104824906, LOC104824909, LOC104824921, LOC104824926, LOC104824935, LOC104824965,
LOC104825036, LOC104825078, LOC104825081, LOC104825083, LOC104825103, LOC104825135, LOC104825145, LOC104825166, LOC104825167, LOC104825194, LOC104825204, LOC104825221, LOC104825237, LOC104825259, LOC104825328, LOC104825347, LOC104825348, LOC104825349, LOC104825421, LOC104825527, LOC104825535, LOC104825623, LOC104825644, LOC104825658, LOC104825662,
LOC104825685, LOC104825716, LOC104825717, LOC104825729, LOC104825745, LOC104825801, LOC104825845, LOC104825903, LOC104825913, LOC104825936, LOC104825953, LOC104825960, LOC104825961, LOC104825989, LOC104826030, LOC104826031, LOC104826054, LOC104826085, LOC104826086, LOC104826149, LOC104826155, LOC104826183, LOC104826212, LOC104826261, LOC104826283,
LOC104826317, LOC104826337, LOC104826441, LOC104826501, LOC104826527, LOC104826612, LOC104826613, LOC104826617, LOC104826689, LOC104826723, LOC104826734, LOC104826756, LOC104826762, LOC104826766, LOC104826794, LOC104826800, LOC104826828, LOC104826842, LOC104826926, LOC104826972, LOC104826994, LOC104827003, LOC104827008, LOC104827051, LOC104827171,
LOC104827184, LOC104827200, LOC104827205, LOC104827208, LOC104827233, LOC104827254, LOC104827274, LOC104827275, LOC104827295, LOC104827314, LOC104827315, LOC104827342, LOC104827378, LOC104827384, LOC104827420, LOC104827423, LOC104827464, LOC104827467, LOC104827482, LOC104827498, LOC104827508, LOC104827521, LOC104827524, LOC104827531, LOC104827539,
LOC104827566, LOC104827668, LOC104827671, LOC104827690, LOC104827711, LOC104827736, LOC104827739, LOC104827747, LOC104827748, LOC104827750, TRNAA-UGC, TRNAD-GUC, TRNAE-CUC, TRNAK-CUU, TRNAK-UUU, TRNAL-AAG, TRNAM-CAU, TRNAP-CGG, TRNAR-CCU, TRNAR-UCU, TRNAS-AGA, TRNAS-GCU, TRNAS-UGA, TRNAT-CGU, TRNAV-UAC,
TRNAY-GUA

Product: B3 domain-containing protein At5g18090-like
